Glycine cleavage in Novibacillus thermophilus SG-1

Genome GCF_002005165.1 (Bacilli); 5 of 5 orthologous groups present.

- GcvP1, Glycine cleavage system protein P (pyridoxal-binding), N-terminal domain (COG0403; EC 1.4.4.2): B0W44_RS13005 (WP_077720407.1, 448 aa)
- GcvP2, Glycine cleavage system protein P (pyridoxal-binding), C-terminal domain (COG1003; EC 1.4.4.2): B0W44_RS13010 (WP_149027015.1, 486 aa)
- GcvT, Glycine cleavage system protein T (aminomethyltransferase) (COG0404; EC 2.1.2.10): B0W44_RS13000 (WP_077720406.1, 365 aa)
- GcvH, Glycine cleavage system protein H (lipoate-binding) (COG0509): B0W44_RS08635 (WP_077719708.1, 130 aa)
- Lpd, Dihydrolipoyl dehydrogenase (COG1249; EC 1.8.1.4): B0W44_RS03195 (WP_077718744.1, 471 aa), B0W44_RS07850 (WP_077719581.1, 546 aa), B0W44_RS13405 (WP_077720468.1, 474 aa)
